Protein biosynthesis > translation initiation > Pre-Initiation Complex (PIC) module > eIF2 Met-tRNA binding factor activity > eIF2-GDP recycling complex (eIF2B) > component eIF2B-epsilon
Erigeron canadensis, MapMan bin assignment (PLAZA 5.0)

Identifier: 17.4.1.2.3.5
Parent bin: Protein biosynthesis > translation initiation > Pre-Initiation Complex (PIC) module > eIF2 Met-tRNA binding factor activity > eIF2-GDP recycling complex (eIF2B)

Genes assigned to this bin (2):
- ECA246G2136
- ECA246G4181
